Flavobacterium_frigidarium_A8_bc54__testmultiplegenomes.RAST.fbamodel (TheMEMOLab/SalmonMicrobialGenomeAtlas_SMGA): Peptidoglycan biosynthesis
Organism: Flavobacterium frigidarium
6 reactions and 6 genes.
The model file names no subsystems; reactions are grouped by the subsystem or pathway that their identifiers have in BiGG, VMH, KEGG or MetaCyc, so a group may be only a fragment of its pathway.

1. UDP-N-acetylmuramoyl-L-alanyl-D-glutamyl-L-lysine:alanyl-D-alanine, EC 6.3.2.10
   ATP + Ala-Ala + UDP-N-acetylmuramoyl-L-alanyl-gamma-D-glutamyl-L-lysine => ADP + Phosphate + H+ + UDPMurAc(oyl-L-Ala-D-gamma-Glu-L-Lys-D-Ala-D-Ala)  (cytosol_0)
   Genes: Flavobacterium_frigidarium_A8_bc54__testmultiplegenomes.RAST.CDS.1616 or Flavobacterium_frigidarium_A8_bc54__testmultiplegenomes.RAST.CDS.1232

2. UDPMurAcoyl L Ala D gamma Glu L Lys D Ala D Ala undecaprenyl phosphate phospho N acetylmuramoyl pentapeptide transferase, EC 2.7.8.13
   Undecaprenylphosphate + UDPMurAc(oyl-L-Ala-D-gamma-Glu-L-Lys-D-Ala-D-Ala) <=> UMP + MurAc(oyl-L-Ala-D-gamma-Glu-L-Lys-D-Ala-D-Ala)-diphospho- undecaprenol  (cytosol_0)
   Genes: Flavobacterium_frigidarium_A8_bc54__testmultiplegenomes.RAST.CDS.144

3. UDP N acetylmuramoyl L alanyl gamma D glutamyl meso 2 6 diaminopimeloyl D alanyl D alanine undecaprenyl phosphate phospho N acetylmuramoyl pentapeptide transferase, EC 2.7.8.13
   Undecaprenylphosphate + UDP-N-acetylmuramoyl-L-alanyl-D-glutamyl-6-carboxy-L-lysyl-D-alanyl- D-alanine <=> UMP + Undecaprenyl-diphospho-N-acetylmuramoyl-L-alanyl-D-glutamyl-meso-2-6-diaminopimeloyl-D-alanyl-D-alanine  (cytosol_0)
   Genes: Flavobacterium_frigidarium_A8_bc54__testmultiplegenomes.RAST.CDS.144

4. UDP N acetyl D glucosamine undecaprenyl diphospho N acetylmuramoyl L alanyl gamma D glutamyl meso 2 6 diaminopimeloyl D alanyl D alanine 4 beta N acetylglucosaminlytransferase, EC 2.4.1.227
   UDP-N-acetylglucosamine + Undecaprenyl-diphospho-N-acetylmuramoyl-L-alanyl-D-glutamyl-meso-2-6-diaminopimeloyl-D-alanyl-D-alanine <=> UDP + Undecaprenyl-diphospho-N-acetylmuramoyl--N-acetylglucosamine-L-ala-D-glu-meso-2-6-diaminopimeloyl-D-ala-D-ala  (cytosol_0)
   Genes: Flavobacterium_frigidarium_A8_bc54__testmultiplegenomes.RAST.CDS.139 or Flavobacterium_frigidarium_A8_bc54__testmultiplegenomes.RAST.CDS.138

5. UDP N acetyl D glucosamine N acetyl alpha D muramyloyl L Ala gamma D Glu L Lys D Ala D Ala diphosphoundecaprenol 4 beta N acetylglucosaminlytransferase, EC 2.4.1.227
   UDP-N-acetylglucosamine + MurAc(oyl-L-Ala-D-gamma-Glu-L-Lys-D-Ala-D-Ala)-diphospho- undecaprenol <=> UDP + Undecaprenyl-diphospho-N-acetylmuramoyl-(N-acetylglucosamine)-L-alanyl-gamma-D-glutamyl-L-lysyl-D-alanyl-D-alanine  (cytosol_0)
   Genes: Flavobacterium_frigidarium_A8_bc54__testmultiplegenomes.RAST.CDS.139 or Flavobacterium_frigidarium_A8_bc54__testmultiplegenomes.RAST.CDS.138

6. Undecaprenyl-diphosphate phosphohydrolase, EC 3.6.1.27
   H2O + Bactoprenyl diphosphate => Phosphate + 2 H+ + Undecaprenylphosphate  (cytosol_0)
   Genes: Flavobacterium_frigidarium_A8_bc54__testmultiplegenomes.RAST.CDS.548